Organism: Alkalidesulfovibrio alkalitolerans DSM 16529. Proteins placed by automatic annotation (unreviewed entries).

Sub-pathway: L-valine from pyruvate
Step 1 of 4: acetolactate synthase (EC 2.2.1.6). Genes: dsat_0935 (S7T4R0), dsat_0934 (S7T531), dsat_0508 (S7T7H4), dsat_0077 (S7UKQ9)
  2 pyruvate + H(+) = (2S)-2-acetolactate + CO2 [RHEA:25249]
Step 2 of 4: ketol-acid reductoisomerase (NADP(+)) (EC 1.1.1.86); ketol-acid reductoisomerase [NAD(P)(+)] (EC 1.1.1.383). Genes: ilvC (dsat_0936, S7T3E2)
  (2R)-2,3-dihydroxy-3-methylbutanoate + NADP(+) = (2S)-2-acetolactate + NADPH + H(+) [RHEA:22068]
  (2R,3R)-2,3-dihydroxy-3-methylpentanoate + NADP(+) = (S)-2-ethyl-2-hydroxy-3-oxobutanoate + NADPH + H(+) [RHEA:13493]
Step 3 of 4: dihydroxy-acid dehydratase (EC 4.2.1.9). Genes: ilvD (dsat_1697, S7UQ43)
  (2R)-2,3-dihydroxy-3-methylbutanoate = 3-methyl-2-oxobutanoate + H2O [RHEA:24809]
  (2R,3R)-2,3-dihydroxy-3-methylpentanoate = (S)-3-methyl-2-oxopentanoate + H2O [RHEA:27694]
Step 4 of 4: branched-chain-amino-acid transaminase (EC 2.6.1.42). Genes: ilvE (dsat_2305, S7TCJ5)
  L-isoleucine + 2-oxoglutarate = (S)-3-methyl-2-oxopentanoate + L-glutamate [RHEA:24801]
  L-valine + 2-oxoglutarate = 3-methyl-2-oxobutanoate + L-glutamate [RHEA:24813]
  L-leucine + 2-oxoglutarate = 4-methyl-2-oxopentanoate + L-glutamate [RHEA:18321]

Not placed at a step:
Other members. Genes: dsat_0509 (S7UL58)

Pathway: L-valine biosynthesis (amino-acid biosynthesis) in Alkalidesulfovibrio alkalitolerans DSM 16529.
